Organism: Zea mays
Source: CornCyc table of 20230103 (computationally predicted pathway/genome database)

Reaction steps:
1. H+ + UDP-α-D-glucuronate => UDP-D-apiose + CO2 (EC 4.1.1)
   no enzyme is linked to this step in the database

The pathway described above is: UDP-D-apiose biosynthesis (from UDP-D-glucuronate)

Identifier: PWY-5113
Pathway class: UDP-sugar Biosynthesis
Part of: UDP-sugars interconversion
Linked pathways: UDP-α-D-glucuronate -> UDP-α-D-xylose biosynthesis
Evidence in the reference record: experimental
References: PMID 12969423, 8798473

Summary (from the reference record of this pathway):
General Information: D-Apiose is the only plant cell wall monosaccharide with a branched carbon skeleton. In higher plant, it is mainly found as a component of the rhamnogalacturonan II (RGII) pectin fraction of the primary cell walls. In this pectic polysaccharide, D-apiose acts as attachment point for two complex side chains of RGII [PMID 8798473]. The linkage occurs through the formation of a cyclic diester from the hydroxyl groups of the furanose ring of D-apiose with borate, a micronutrient specifically needed by higher plants. The two remaining hydroxyl groups of the RGII-bound borate diester react with a second D-apiose residue from another RGII chain to form a borate tetraester [PMID 8798473, 10224062]. To date, the pathway leading to the incorporation of D-apiose into this polysaccharide remains largely unknown. Before incorporation the sugar is however activated in the form of UDP-D-apiose from the decarboxylation of UDP-D-glucuronate (this pathway). This reaction occurs in a single enzymatic reaction which involves the decarboxylation of the substrate, followed by re-arrangement of the carbon skeleton and ring contraction. The mechanism of formation of UDP-D-apiose has been proposed in [PMID 12969423]. Enzymatic steps: The enzyme responsible for the formation of UDP-D-apiose was shown to also catalyze the synthesis of UDP-D-xylose, and is commonly known as UDP-D-glucuronate decarboxylase or UDP-apiose/UDP-xylose synthase [PMID 12969423]. The UDP-apiose/UDP-xylose ratio for the Arabidopsis enzyme was determined to be 0.6. The same enzyme was strongly inhibited by UDP-D-galacturonate [PMID 12969423].
